Organism: Cellvibrio japonicus Ueda107. Proteins placed by automatic annotation (unreviewed entries).

Member: dTDP-4-dehydrorhamnose 3,5-epimerase (EC 5.1.3.13). Genes: rfbC (CJA_3438, B3PFY4)
  dTDP-4-dehydro-6-deoxy-alpha-D-glucose = dTDP-4-dehydro-beta-L-rhamnose [RHEA:16969]
Member: dTDP-4-dehydrorhamnose reductase (EC 1.1.1.133). Genes: rfbD (CJA_3437, B3PFY3), CJA_0748 (B3PK86)
  dTDP-beta-L-rhamnose + NADP(+) = dTDP-4-dehydro-beta-L-rhamnose + NADPH + H(+) [RHEA:21796]

Pathway: dTDP-L-rhamnose biosynthesis (carbohydrate biosynthesis) in Cellvibrio japonicus Ueda107.
